D-Arginine and D-ornithine metabolism in unclassified Eggerthella (metagenomic species pangenome msp_0940)
Subsystem of Gut microbiome atlas model msp_0940, a genome-scale metabolic model of unclassified Eggerthella (metagenomic species pangenome msp_0940). It holds 3 reactions.
The model file names no subsystems; reactions are grouped by the subsystem or pathway that their identifiers have in BiGG, VMH, KEGG or MetaCyc, so a group may be only a fragment of its pathway.

reaction | equation | compartment | EC | gene rule | PMID
D-threo-2,4-diaminopentanoate:NADP+ oxidoreductase(phosphorylating) | H2O + NADP + 2,4-Diaminopentanoate <-> NADPH + NH3 + H+ + 2-Amino-4-oxopentanoate | cytosol | 1.2.1.12, 1.4.1.12 | - | -
D-Ornithine:2-oxoglutarate aminotransferase | D-Ornithine + 2-Oxo acid <-> H+ + 2-Oxo-5-aminovalerate + D-Amino acid | cytosol | 2.6.1.21 | - | -
D-Arginine:2-oxoglutarate aminotransferase | D-Arginine + 2-Oxo acid <-> H+ + 2-Oxo-5-guanidinopentanoate + D-Amino acid | cytosol | 2.6.1.21 | - | -